4-aminobutanoate degradation in Rhizopus microsporus ATCC 52813

Class: Amino-acid degradation. Proteins placed by automatic annotation (unreviewed entries).

Member: succinate-semialdehyde dehydrogenase (NAD(+)) (EC 1.2.1.24); succinate-semialdehyde dehydrogenase [NAD(P)(+)] (EC 1.2.1.16); succinate-semialdehyde dehydrogenase (NADP(+)) (EC 1.2.1.79). Genes: RHIMIDRAFT_287329 (A0A2G4SX52)
  succinate semialdehyde + NAD(+) + H2O = succinate + NADH + 2 H(+) [RHEA:13217]
  succinate semialdehyde + NADP(+) + H2O = succinate + NADPH + 2 H(+) [RHEA:13213]
